Tricarboxylic acid cycle in Vreelandella andesensis

Class: Carbohydrate metabolism. Proteins placed by automatic annotation (unreviewed entries).

Sub-pathway: isocitrate from oxaloacetate
Step 1 of 2: citrate synthase (unknown stereospecificity) (EC 2.3.3.16); citrate (Si)-synthase (EC 2.3.3.1). Genes: gltA (ELY33_03585, A0A433KVA8)
  oxaloacetate + acetyl-CoA + H2O = citrate + CoA + H(+) [RHEA:16845]
Step 1 of 2: citrate synthase (unknown stereospecificity) (EC 2.3.3.16); citrate (Si)-synthase (EC 2.3.3.1); 2-methylcitrate synthase (EC 2.3.3.5). Genes: ELY33_01700 (A0A3S0WBA4)
  oxaloacetate + acetyl-CoA + H2O = citrate + CoA + H(+) [RHEA:16845]
  propanoyl-CoA + oxaloacetate + H2O = (2S,3S)-2-methylcitrate + CoA + H(+) [RHEA:23780]
Step 2 of 2: aconitate hydratase (EC 4.2.1.3). Genes: acnA (ELY33_17605, A0A3S1DG28)
  citrate = D-threo-isocitrate [RHEA:10336]
Step 2 of 2: aconitate hydratase (EC 4.2.1.3); 2-methylisocitrate dehydratase (EC 4.2.1.99). Genes: acnB (ELY33_04075, A0A3S0W670)
  citrate = D-threo-isocitrate [RHEA:10336]
  (2S,3R)-3-hydroxybutane-1,2,3-tricarboxylate = 2-methyl-cis-aconitate + H2O [RHEA:17941]

Sub-pathway: succinate from succinyl-CoA (ligase route)
Step 1 of 1: succinate--CoA ligase (ADP-forming) (EC 6.2.1.5); succinate--CoA ligase (GDP-forming) (EC 6.2.1.4). Genes: sucD (ELY33_03630, A0A433KUU2), sucC (ELY33_03625, A0A433KV71)
  succinate + ATP + CoA = succinyl-CoA + ADP + phosphate [RHEA:17661]
  GTP + succinate + CoA = succinyl-CoA + GDP + phosphate [RHEA:22120]

Sub-pathway: fumarate from succinate (eukaryal route)
Step 1 of 1: succinate dehydrogenase (EC 1.3.5.1). Genes: ELY33_03600 (A0A3S0W6X1)
  a quinone + succinate = fumarate + a quinol [RHEA:40523]

Sub-pathway: (S)-malate from fumarate
Step 1 of 1: fumarate hydratase (EC 4.2.1.2). Genes: fumC (ELY33_04230, A0A433KT45)
  (S)-malate = fumarate + H2O [RHEA:12460]

Not placed at a step:
Other members. Genes: sdhD (ELY33_03595, A0A433KUS6)
